Organism: Halanaerobium hydrogeniformans. Proteins placed by automatic annotation (unreviewed entries).

Sub-pathway: FMN from riboflavin (ATP route)
Step 1 of 1: riboflavin kinase (EC 2.7.1.26); FAD synthase (EC 2.7.7.2). Genes: Halsa_1325 (E4RKT2)
  riboflavin + ATP = FMN + ADP + H(+) [RHEA:14357]
  FMN + ATP + H(+) = FAD + diphosphate [RHEA:17237]

Pathway: FMN biosynthesis (cofactor biosynthesis) in Halanaerobium hydrogeniformans.
